# DNA damage response > homologous recombination repair (HR) > BRCC DNA-damage response complex

Organism: Populus trichocarpa
Source: MapMan bin assignment (PLAZA 5.0)

DNA damage response > homologous recombination repair (HR) > BRCC DNA-damage response complex > component BRCA2 (1):
- LOC7463421 (protein BREAST CANCER SUSCEPTIBILITY 2 homolog B)

DNA damage response > homologous recombination repair (HR) > BRCC DNA-damage response complex > component BRCC36 (1):
- LOC7490962 (uncharacterized LOC7490962)

DNA damage response > homologous recombination repair (HR) > BRCC DNA-damage response complex > component BRCC45 (2):
LOC7493974 LOC7490649

DNA damage response > homologous recombination repair (HR) > BRCC DNA-damage response complex > component RAD51 (1):
- LOC18100270 (DNA repair protein RAD51 homolog)

DNA damage response > homologous recombination repair (HR) > BRCC DNA-damage response complex > component NBA1 (1):
LOC7463711

Identifier: 14.3.2
Parent bin: DNA damage response > homologous recombination repair (HR)
Child terms with annotated genes: DNA damage response > homologous recombination repair (HR) > BRCC DNA-damage response complex > component BRCA2 (1); DNA damage response > homologous recombination repair (HR) > BRCC DNA-damage response complex > component BRCC36 (1); DNA damage response > homologous recombination repair (HR) > BRCC DNA-damage response complex > component BRCC45 (2); DNA damage response > homologous recombination repair (HR) > BRCC DNA-damage response complex > component RAD51 (1); DNA damage response > homologous recombination repair (HR) > BRCC DNA-damage response complex > component NBA1 (1)
